Thiamine diphosphate biosynthesis in Ignavigranum ruoffiae

Class: Cofactor biosynthesis. Proteins placed by automatic annotation (unreviewed entries).

Sub-pathway: 4-methyl-5-(2-phosphoethyl)-thiazole from 5-(2-hydroxyethyl)-4-methylthiazole
Step 1 of 1: hydroxyethylthiazole kinase (EC 2.7.1.50). Genes: thiM (SAMN04488558_11515, A0A1H9GLT9)
  5-(2-hydroxyethyl)-4-methylthiazole + ATP = 4-methyl-5-(2-phosphooxyethyl)-thiazole + ADP + H(+) [RHEA:24212]

Sub-pathway: thiamine phosphate from 4-amino-2-methyl-5-diphosphomethylpyrimidine and 4-methyl-5-(2-phosphoethyl)-thiazole
Step 1 of 1: thiamine phosphate synthase (EC 2.5.1.3). Genes: thiE (SAMN04488558_11517, A0A1H9GLG9)
  4-methyl-5-(2-phosphooxyethyl)-thiazole + 4-amino-2-methyl-5-(diphosphooxymethyl)pyrimidine + H(+) = thiamine phosphate + diphosphate [RHEA:22328]
  2-(2-carboxy-4-methylthiazol-5-yl)ethyl phosphate + 4-amino-2-methyl-5-(diphosphooxymethyl)pyrimidine + 2 H(+) = thiamine phosphate + CO2 + diphosphate [RHEA:47848]
  2-[(2R,5Z)-2-carboxy-4-methylthiazol-5(2H)-ylidene]ethyl phosphate + 4-amino-2-methyl-5-(diphosphooxymethyl)pyrimidine + 2 H(+) = thiamine phosphate + CO2 + diphosphate [RHEA:47844]

Not placed at a step:
Member: tRNA uracil 4-sulfurtransferase (EC 2.8.1.4). Genes: thiI (SAMN04488558_106107, A0A1H9E7U4)
  [ThiI sulfur-carrier protein]-S-sulfanyl-L-cysteine + a uridine in tRNA + 2 reduced [2Fe-2S]-[ferredoxin] + ATP + H(+) = [ThiI sulfur-carrier protein]-L-cysteine + a 4-thiouridine in tRNA + 2 oxidized [2Fe-2S]-[ferredoxin] + AMP + diphosphate [RHEA:24176]
  [ThiS sulfur-carrier protein]-C-terminal Gly-Gly-AMP + S-sulfanyl-L-cysteinyl-[cysteine desulfurase] + AH2 = [ThiS sulfur-carrier protein]-C-terminal-Gly-aminoethanethioate + L-cysteinyl-[cysteine desulfurase] + A + AMP + 2 H(+) [RHEA:43340]
